# Circadian rhythm - Equus asinus (ass)
KEGG pathway eai04710
Organism: Equus asinus (ass) (Eukaryotes > Animals > Mammals > Perissodactyla)
Genes are placed on KEGG's reference pathway by orthology. The organism may not use every step.
Class: Organismal Systems > Environmental adaptation

Interactions and regulation (reference wiring, genes placed by orthology)
* RORA/RORB/RORC is linked to NFIL3, BMAL1 and CRY1/CRY2 (relation type not given).
* CREB1 is linked to PER1/PER2/PER3 (relation type not given).
* NR1D1/NR1D2 is linked to NFIL3, BMAL1 and CRY1/CRY2 (relation type not given).
* NFIL3 is linked to RORA/RORB/RORC, NR1D1/NR1D2 and PER1/PER2/PER3 (relation type not given).
* BHLHE40/BHLHE41 is linked to BMAL1 (relation type not given).
* DBP is linked to RORA/RORB/RORC, NR1D1/NR1D2 and PER1/PER2/PER3 (relation type not given).
* The complex of CRY1/CRY2 + PER2 + CSNK1D/CSNK1E is linked to the complex of BMAL1 + CLOCK/NPAS2 (relation type not given).
* The complex of BMAL1 + CLOCK/NPAS2 is linked to CRY1/CRY2, PER1/PER2/PER3, BHLHE40/BHLHE41, DBP and NR1D1/NR1D2 (relation type not given).
* CSNK1D/CSNK1E is linked to PER1/PER2/PER3 (relation type not given).
* The complex of RBX1/CUL1/SKP1 + BTRC/FBXW11 is linked to PER1/PER2/PER3 (relation type not given).
* The complex of RBX1/CUL1/SKP1 + 106823027 [FBXL21] is linked to CRY1/CRY2 (relation type not given).
* 106823027 [FBXL21] is linked to FBXL3 (relation type not given).
* The complex of RBX1/CUL1/SKP1 + FBXL3 is linked to CRY1/CRY2 (relation type not given).
* PRKAA1 group (PRKAA1, PRKAA2, PRKAB1, PRKAB2, PRKAG2, PRKAG1, PRKAG3, 123280843 [PRKAB]) is linked to CRY1/CRY2 (relation type not given).

Genes
* CLOCK (106836920): circadian locomoter output cycles protein kaput isoform X1 [K02223; EC 2.3.1.48]
* CRY1 (106838336): cryptochrome [K02295]
* CRY2 (106843927): cryptochrome [K02295]
* BMAL1 (106833083): aryl hydrocarbon receptor nuclear translocator-like protein 1 isoform X6 [K02296]
* PER2 (106832196): period circadian protein 2 [K02633]
* SKP1 (106834656): S-phase kinase-associated protein 1 [K03094]
* CUL1 (106842121): cullin-1 [K03347]
* BTRC (106828852): F-box/WD repeat-containing protein 1A isoform X1 [K03362]
* FBXW11 (106837358): F-box/WD repeat-containing protein 11 isoform X1 [K03362]
* NR1D1 (106826371): LOW QUALITY PROTEIN: nuclear receptor subfamily 1 group D member 1 [K03728]
* BHLHE40 (106848459): class E basic helix-loop-helix protein 40 [K03729]
* BHLHE41 (106834905): class E basic helix-loop-helix protein 41 [K03730]
* RBX1 (106842455): E3 ubiquitin-protein ligase RBX1 isoform X4 [K03868; EC 2.3.2.32]
* CREB1 (106828159): cyclic AMP-responsive element-binding protein 1 isoform X1 [K05870]
* PRKAA1 (106824750): LOW QUALITY PROTEIN: 5'-AMP-activated protein kinase catalytic subunit alpha-1 [K07198; EC 2.7.11.31]
* PRKAA2 (106833475): 5'-AMP-activated protein kinase catalytic subunit alpha-2 isoform X1 [K07198; EC 2.7.11.31]
* PRKAB1 (106844778): 5'-AMP-activated protein kinase subunit beta-1 [K07199]
* PRKAB2 (106847656): 5'-AMP-activated protein kinase, regulatory beta subunit [K07199]
* 123280843: 5'-AMP-activated protein kinase, regulatory beta subunit [K07199]
* PRKAG2 (106823337): 5'-AMP-activated protein kinase subunit gamma-2 isoform X1 [K07200]
* PRKAG1 (106836814): 5'-AMP-activated protein kinase subunit gamma-1 isoform X2 [K07200]
* PRKAG3 (106838460): LOW QUALITY PROTEIN: 5'-AMP-activated protein kinase subunit gamma-3 [K07200]
* NR1D2 (106823887): nuclear receptor subfamily 1 group D member 2 [K08531]
* RORA (106837082): nuclear receptor ROR-alpha isoform X1 [K08532]
* RORB (106836108): nuclear receptor ROR-beta [K08533]
* RORC (106848355): nuclear receptor ROR-gamma isoform X1 [K08534]
* CSNK1D (106846205): casein kinase I isoform X1 [K08959; EC 2.7.11.1]
* CSNK1E (106837615): casein kinase I isoform X1 [K08960; EC 2.7.11.1]
* NPAS2 (106839387): neuronal PAS domain-containing protein 2 isoform X1 [K09026]
* DBP (106838250): D site-binding protein [K09056]
* NFIL3 (106839743): nuclear factor interleukin-3-regulated protein [K09059]
* FBXL3 (106843085): LOW QUALITY PROTEIN: F-box/LRR-repeat protein 3 [K10269]
* 106823027: putative F-box/LRR-repeat protein 21 isoform X1 [K10287]
* PER1 (106844235): period circadian protein 1 [K21944]
* PER3 (106844373): period circadian protein 3 [K21945]
